AGORA2 Lactobacillus gastricus PS3: Terpenoid backbone biosynthesis
Organism: Lactobacillus gastricus PS3
7 reactions and 5 genes.
Reactions are grouped by the subsystem they have in other AGORA2 strains.

1. 4-(cytidine 5-diphospho)-2-C-methyl-D-erythritol kinase, EC 2.7.1.148
   4-(cytidine 5-diphospho)-2-C-methyl-D-erythritol + ATP => 2-phospho-4-(cytidine 5-diphospho)-2-C-methyl-D-erythritol + ADP + H+  (cytoplasm)
   Genes: g.24613.CDS.938

2. 1-deoxy-D-xylulose 5-phosphate synthase, EC 4.1.3.37
   Glyceraldehyde 3-phosphate + H+ + Pyruvate => CO2 + 1-deoxy-D-xylulose 5-phosphate  (cytoplasm)
   Genes: 1144300.3.1202.peg or 1144300.3.619.peg

3. 1-deoxy-D-xylulose reductoisomerase, EC 1.1.1.267
   1-deoxy-D-xylulose 5-phosphate + H+ + NADPH => 2-C-methyl-D-erythritol 4-phosphate + NADP+  (cytoplasm)

4. geranylgeranyltranstransferase, EC 2.5.1.81
   2-trans,6-trans,10-trans-geranylgeranyl diphosphate(3-) + Isopentenyl diphosphate => all-trans-Pentaprenyl diphosphate + Diphosphate  (cytoplasm)
   Genes: g.24613.CDS.759 or g.24613.CDS.1105

5. trans-pentaprenyltranstransferase, EC 2.5.1.90
   Isopentenyl diphosphate + all-trans-Pentaprenyl diphosphate => all-trans-Hexaprenyl diphosphate + Diphosphate  (cytoplasm)
   Genes: g.24613.CDS.759 or g.24613.CDS.1105

6. trans-hexaprenyltranstransferase, EC 2.5.1.30
   all-trans-Hexaprenyl diphosphate + Isopentenyl diphosphate => all-trans-Heptaprenyl diphosphate + Diphosphate  (cytoplasm)
   Genes: g.24613.CDS.759 or (g.24613.CDS.1105 and unknown gene)

7. all-trans-Heptaprenyltransferase, EC 2.5.1.90
   all-trans-Heptaprenyl diphosphate + Isopentenyl diphosphate => all-trans-Octaprenyl diphosphate + Diphosphate  (cytoplasm)
   Genes: g.24613.CDS.759

Genes: g.24613.CDS.938, 1144300.3.1202.peg, 1144300.3.619.peg, g.24613.CDS.759, g.24613.CDS.1105